Ligand: calr3a
Organism: Danio rerio

Receptors in cell-cell communication lists:
1. lrp1ab: listed by ConnectomeDB2025; inferred from the human pair; PMID 16239148, 22045000, 22234309
2. scarf1: listed by ConnectomeDB2025; inferred from the human pair; PMID 15371419